Organism: Jeotgalicoccus meleagridis. Proteins placed by automatic annotation (unreviewed entries).

Other members. Genes: acuC (JEODO184_00996, A0A6V7RH07)

Pathway: acetoin degradation (ketone degradation) in Jeotgalicoccus meleagridis.
